Organism: Cellulosimicrobium cellulans F16. Proteins placed by automatic annotation (unreviewed entries).

Member: glycerol-3-phosphate dehydrogenase [NAD(P)(+)] (EC 1.1.1.94); glycerol-3-phosphate dehydrogenase (NAD(+)) (EC 1.1.1.8). Genes: gpsA (M768_16310, A0A0M0F380)
  sn-glycerol 3-phosphate + NAD(+) = dihydroxyacetone phosphate + NADH + H(+) [RHEA:11092]
  sn-glycerol 3-phosphate + NADP(+) = dihydroxyacetone phosphate + NADPH + H(+) [RHEA:11096]

Pathway: glycerophospholipid metabolism (membrane lipid metabolism) in Cellulosimicrobium cellulans F16.
